Tricarboxylic acid cycle in Acinetobacter calcoaceticus

Class: Carbohydrate metabolism. Proteins placed by automatic annotation (unreviewed entries).

Sub-pathway: (S)-malate from fumarate
Step 1 of 1: fumarate hydratase (EC 4.2.1.2). Genes: fumC (EC844_11334, A0A4R1XQC4)
  (S)-malate = fumarate + H2O [RHEA:12460]

Sub-pathway: oxaloacetate from (S)-malate (quinone route)
Step 1 of 1: malate dehydrogenase (quinone) (EC 1.1.5.4). Genes: mqo (EC844_11366, A0A4R1XRK3), mqo (EC844_11365, A0A4R1XW23)
  (S)-malate + a quinone = a quinol + oxaloacetate [RHEA:46012]

Sub-pathway: isocitrate from oxaloacetate
Step 1 of 2: citrate synthase (unknown stereospecificity) (EC 2.3.3.16); citrate (Si)-synthase (EC 2.3.3.1). Genes: EC844_102106 (A0A4R1Y0Y9)
  oxaloacetate + acetyl-CoA + H2O = citrate + CoA + H(+) [RHEA:16845]
Step 1 of 2: citrate synthase (unknown stereospecificity) (EC 2.3.3.16); citrate (Si)-synthase (EC 2.3.3.1); 2-methylcitrate synthase (EC 2.3.3.5). Genes: EC844_10533 (A0A4R1Y045), EC844_10315 (A0A4R1Y0H6)
  oxaloacetate + acetyl-CoA + H2O = citrate + CoA + H(+) [RHEA:16845]
  propanoyl-CoA + oxaloacetate + H2O = (2S,3S)-2-methylcitrate + CoA + H(+) [RHEA:23780]
Step 2 of 2: aconitate hydratase (EC 4.2.1.3). Genes: EC844_12262 (A0A4R1XU78)
  citrate = D-threo-isocitrate [RHEA:10336]
Step 2 of 2: aconitate hydratase (EC 4.2.1.3); 2-methylisocitrate dehydratase (EC 4.2.1.99). Genes: EC844_11380 (A0A4R1XVG6)
  citrate = D-threo-isocitrate [RHEA:10336]
  (2S,3R)-3-hydroxybutane-1,2,3-tricarboxylate = 2-methyl-cis-aconitate + H2O [RHEA:17941]

Sub-pathway: succinate from succinyl-CoA (ligase route)
Step 1 of 1: succinate--CoA ligase (ADP-forming) (EC 6.2.1.5); succinate--CoA ligase (GDP-forming) (EC 6.2.1.4). Genes: sucC (EC844_102114, A0A4R1XYM5), sucD (EC844_102115, A0A4V2R1U3)
  succinate + ATP + CoA = succinyl-CoA + ADP + phosphate [RHEA:17661]
  GTP + succinate + CoA = succinyl-CoA + GDP + phosphate [RHEA:22120]

Not placed at a step:
Other members. Genes: EC844_102108 (A0A4R1Y2P8)
